Pathway: RNA degradation - Psilocybe cubensis (magic mushroom)
KEGG pathway pcub03018
Organism: Psilocybe cubensis (magic mushroom) (Eukaryotes > Fungi > Basidiomycetes > Agaricomycetes)
The steps and any description are KEGG's general ones. This genome's genes are matched to them by orthology.
Only part of this genome's gene assignments is listed here.
Class: Genetic Information Processing > Folding, sorting and degradation

## Genes
  JR316_0005938: ATP-dependent 6-phosphofructokinase [K00850; EC 2.7.1.11]
  JR316_0000518: Enolase [K01689; EC 4.2.1.11]
  JR316_0000519: Enolase [K01689; EC 4.2.1.11]
  JR316_0006827: chaperonin [K04077; EC 5.6.1.7]
  JR316_0008839: chaperonin [K04077; EC 5.6.1.7]
  JR316_0011299: chaperonin [K04077; EC 5.6.1.7]
  JR316_0012742: chaperonin [K04077; EC 5.6.1.7]
  JR316_0013426: Heat shock protein 60, mitochondrial [K04077; EC 5.6.1.7]
  JR316_0003682: PAN2-PAN3 deadenylation complex catalytic subunit PAN2 [K12571; EC 3.1.13.4]
  JR316_0006943: m7GpppX diphosphatase [K12584; EC 3.6.1.59]
  JR316_0000429: Putative ATP-dependent RNA helicase [K12599; EC 5.6.2.6]
  JR316_0001930: U6 snRNA-associated Sm-like protein LSm2 [K12621]
  JR316_0004676: Sm-like protein lsm3b [K12622]
  JR316_0002631: RNA processing protein [K12623]
  JR316_0001099: RNA-binding protein lsm5 [K12624]
  JR316_0009964: U4\/U6-U5 snRNP complex subunit lsm6 [K12625]
  JR316_0010869: U6 snRNA-associated Sm-like protein LSm7 [K12626]
  JR316_0008901: U6 snRNA-associated Sm-like protein LSm8 [K12627]
  JR316_0003831: Polyadenylate-binding protein, cytoplasmic and nuclear [K13126]
